Histidine metabolism in Pseudodesulfovibrio piezophilus C1TLV30 type strain C1TLV30
Subsystem of EMBL GEMs Pseudodesulfovibrio piezophilus C1TLV30 type strain C1TLV30, a genome-scale metabolic model of Pseudodesulfovibrio piezophilus C1TLV30 type strain C1TLV30. It holds 9 reactions and 9 genes.
The model file names no subsystems; reactions are grouped by the subsystem or pathway that their identifiers have in BiGG, VMH, KEGG or MetaCyc, so a group may be only a fragment of its pathway.

1. Histidinol-phosphatase (HISTP), EC 3.1.3.15
   H2O + L-Histidinol phosphate -> L-Histidinol + Phosphate  (cytosol)
   Genes: WP_015415354.1

2. Histidinol dehydrogenase (HISTD), EC 1.1.1.23
   H2O + L-Histidinol + 2 Nicotinamide adenine dinucleotide -> 3 H+ + L-Histidine + 2 Nicotinamide adenine dinucleotide - reduced  (cytosol)
   Genes: WP_015414155.1

3. Phosphoribosylpyrophosphate synthetase (PRPPS), EC 2.7.6.1
   ATP + Alpha-D-Ribose 5-phosphate <-> AMP + H+ + 5-Phospho-alpha-D-ribose 1-diphosphate  (cytosol)
   Genes: WP_015414364.1

4. ATP phosphoribosyltransferase (ATPPRT), EC 2.4.2.17
   ATP + 5-Phospho-alpha-D-ribose 1-diphosphate -> Diphosphate + 1-(5-Phosphoribosyl)-ATP  (cytosol)
   Genes: WP_015415840.1

5. Phosphoribosyl-ATP pyrophosphatase (PRATPP), EC 3.6.1.31
   H2O + 1-(5-Phosphoribosyl)-ATP -> H+ + Diphosphate + 1-(5-Phosphoribosyl)-AMP  (cytosol)

6. Phosphoribosyl-AMP cyclohydrolase (PRAMPC), EC 3.5.4.19
   H2O + 1-(5-Phosphoribosyl)-AMP -> 1-(5-Phosphoribosyl)-5-[(5-phosphoribosylamino)methylideneamino]imidazole-4-carboxamide  (cytosol)
   Genes: WP_015415839.1

7. 1-(5-phosphoribosyl)-5-[(5-phosphoribosylamino)methylideneamino)imidazole-4-carboxamide isomerase (PRMICI), EC 5.3.1.16
   1-(5-Phosphoribosyl)-5-[(5-phosphoribosylamino)methylideneamino]imidazole-4-carboxamide <-> 5-[(5-phospho-1-deoxyribulos-1-ylamino)methylideneamino]-1-(5-phosphoribosyl)imidazole-4-carboxamide  (cytosol)
   Genes: WP_015416485.1

8. Imidazole-glycerol-3-phosphate synthase (IG3PS), EC 4.1.3.-
   L-Glutamine + 5-[(5-phospho-1-deoxyribulos-1-ylamino)methylideneamino]-1-(5-phosphoribosyl)imidazole-4-carboxamide -> 5-Amino-1-(5-Phospho-D-ribosyl)imidazole-4-carboxamide + D-erythro-1-(Imidazol-4-yl)glycerol 3-phosphate + L-Glutamate + H+  (cytosol)
   Genes: WP_015413569.1 or (WP_015413568.1 and WP_015413569.1)

9. Imidazoleglycerol-phosphate dehydratase (IGPDH), EC 4.2.1.19
   D-erythro-1-(Imidazol-4-yl)glycerol 3-phosphate -> H2O + 3-(Imidazol-4-yl)-2-oxopropyl phosphate  (cytosol)
   Genes: WP_015416483.1

Genes: WP_015415840.1, WP_015414155.1, WP_015415354.1, WP_015413569.1, WP_015413568.1, WP_015416483.1, WP_015415839.1, WP_015416485.1, WP_015414364.1